One subsystem of Oribacterium_sp._NK2B42_[OrispNK2B42_FD]-draft (thh32/MiMiC2), a genome-scale metabolic model of Oribacterium sp. NK2B42: 14 reactions and 4 genes.

- H2O + CELB → 2 beta-D-Glucose in the cytosol. cellobiose glucohydrolase (EC 3.2.1.21), encoded by scaffold00002_175439_176845 or scaffold00009_32525_31092 or scaffold00019_43705_42263 or scaffold00027_16045_14624.
- H2O + CELB → 2 D-Glucose in the cytosol. cellobiose glucohydrolase (EC 3.2.1.21), encoded by scaffold00002_175439_176845 or scaffold00009_32525_31092 or scaffold00019_43705_42263 or scaffold00027_16045_14624.
- H2O + alpha-Methyl-D-glucoside ⇌ D-Glucose + Methanol in the cytosol. beta-glucosidase (methyl-alpha-D-glucoside) (EC 3.2.1.21), encoded by scaffold00002_175439_176845 or scaffold00009_32525_31092 or scaffold00019_43705_42263 or scaffold00027_16045_14624.
- H2O + beta-Methylglucoside ⇌ D-Glucose + Methanol in the cytosol. beta-glucosidase (EC 3.2.1.21), encoded by scaffold00002_175439_176845 or scaffold00009_32525_31092 or scaffold00019_43705_42263 or scaffold00027_16045_14624.
- H2O + beta-D-Glucosyl-2-coumarinate → D-Glucose + 2-Coumarinate in the cytosol. beta-D-Glucosyl-2-coumarinate glucohydrolase (EC 3.2.1.21), encoded by scaffold00002_175439_176845 or scaffold00009_32525_31092 or scaffold00019_43705_42263 or scaffold00027_16045_14624.
- H2O + D-Glucoside → D-Glucose + ROH in the cytosol. D-Glucoside glucohydrolase (EC 3.2.1.21), encoded by scaffold00002_175439_176845 or scaffold00009_32525_31092 or scaffold00019_43705_42263 or scaffold00027_16045_14624.
- H2O + Cyanoglycoside → D-Glucose + Cyanohydrin in the cytosol. Cyanoglycoside glucohydrolase (EC 3.2.1.21), encoded by scaffold00002_175439_176845 or scaffold00009_32525_31092 or scaffold00019_43705_42263 or scaffold00027_16045_14624.
- H2O + beta-Cellobiose → 2 beta-D-Glucose in the cytosol. cellobiose glucohydrolase (EC 3.2.1.21), encoded by scaffold00002_175439_176845 or scaffold00009_32525_31092 or scaffold00019_43705_42263 or scaffold00027_16045_14624.
- H2O + alpha-Cellobiose → 2 ALPHA-D-GLUCOSE in the cytosol. cellobiose glucohydrolase (EC 3.2.1.21), encoded by scaffold00002_175439_176845 or scaffold00009_32525_31092 or scaffold00019_43705_42263 or scaffold00027_16045_14624.
- H2O + Cyanoglycoside → beta-D-Glucose + Cyanohydrin in the cytosol. Cyanoglycoside glucohydrolase (EC 3.2.1.21), encoded by scaffold00002_175439_176845 or scaffold00009_32525_31092 or scaffold00019_43705_42263 or scaffold00027_16045_14624.
- H2O + Cyanoglycoside → Cyanohydrin + ALPHA-D-GLUCOSE in the cytosol. Cyanoglycoside glucohydrolase (EC 3.2.1.21), encoded by scaffold00002_175439_176845 or scaffold00009_32525_31092 or scaffold00019_43705_42263 or scaffold00027_16045_14624.
- H2O + beta-D-Glucosyl-2-coumarinate → beta-D-Glucose + 2-Coumarinate in the cytosol. beta-D-Glucosyl-2-coumarinate glucohydrolase (EC 3.2.1.21), encoded by scaffold00002_175439_176845 or scaffold00009_32525_31092 or scaffold00019_43705_42263 or scaffold00027_16045_14624.
- H2O + beta-D-Glucosyl-2-coumarinate → 2-Coumarinate + ALPHA-D-GLUCOSE in the cytosol. beta-D-Glucosyl-2-coumarinate glucohydrolase (EC 3.2.1.21), encoded by scaffold00002_175439_176845 or scaffold00009_32525_31092 or scaffold00019_43705_42263 or scaffold00027_16045_14624.
- H2O + Cellulose → beta-D-Glucose in the cytosol. 1,4-beta-D-Glucan glucohydrolase (EC 3.2.1.21), encoded by scaffold00002_175439_176845 or scaffold00009_32525_31092 or scaffold00019_43705_42263 or scaffold00027_16045_14624.

Genes: scaffold00002_175439_176845, scaffold00009_32525_31092, scaffold00019_43705_42263, scaffold00027_16045_14624

Subsystem: neolinustatin bioactivation